A KEGG organism pathway
Organism: Bacteroides pectinophilus (Prokaryotes > Bacteria > Clostridia > unclassified Eubacteriales)
Projected from a reference pathway through KEGG orthologs, so not all of it need apply to this organism.

[Reactions]
* Anthraniloyl-CoA => 2-Methylquinolin-4-ol. Anthraniloyl-CoA + 2 Malonyl-CoA <=> 2-Methylquinolin-4-ol + 3 CO2 + 3 CoA (R12049, EC 2.3.1.-). Catalysed by acyl carrier protein: NQ488_03980, NQ488_03995, acpP (NQ488_06450), acpP (NQ488_07460).
* Phosphoenolpyruvate <=> 3-Phosphonopyruvate (R00661, EC 5.4.2.9). Catalysed by phosphoenolpyruvate phosphomutase / 2-hydroxyethylphosphonate cytidylyltransferase: aepX (NQ488_09095).
* 3-Phosphonopyruvate => Phosphonoacetaldehyde. 3-Phosphonopyruvate <=> Phosphonoacetaldehyde + CO2 (R04053, EC 4.1.1.82). Catalysed by phosphonopyruvate decarboxylase: aepY (NQ488_09085).
* 2-Hydroxyethylphosphonate => Cytidine 5'-{[hydroxy(2-hydroxyethyl)phosphonoyl]phosphate}. 2-Hydroxyethylphosphonate + CTP <=> Cytidine 5'-{[hydroxy(2-hydroxyethyl)phosphonoyl]phosphate} + Diphosphate (R12498, EC 2.7.7.104). Catalysed by phosphoenolpyruvate phosphomutase / 2-hydroxyethylphosphonate cytidylyltransferase: aepX.

This pathway is Biosynthesis of various antibiotics - Bacteroides pectinophilus.
KEGG pathway bpen00998
Class: Metabolism > Biosynthesis of other secondary metabolites
